Organism: Marinomonas posidonica IVIA-Po-181. Proteins placed by automatic annotation (unreviewed entries).

Sub-pathway: UMP from uracil
Step 1 of 1: uracil phosphoribosyltransferase (EC 2.4.2.9). Genes: upp (Mar181_0765, F6CRQ7)
  UMP + diphosphate = 5-phospho-alpha-D-ribose 1-diphosphate + uracil [RHEA:13017]

Pathway: UMP biosynthesis via salvage pathway (pyrimidine metabolism) in Marinomonas posidonica IVIA-Po-181.
